Organism: Legionella santicrucis. Proteins placed by automatic annotation (unreviewed entries).

Sub-pathway: GMP from XMP (L-Gln route)
Step 1 of 1: GMP synthase (glutamine-hydrolyzing) (EC 6.3.5.2). Genes: guaA (Lsan_3161, A0A0W0YF70)
  XMP + L-glutamine + ATP + H2O = GMP + L-glutamate + AMP + diphosphate + 2 H(+) [RHEA:11680]

Pathway: GMP biosynthesis (purine metabolism) in Legionella santicrucis.
